EMBL GEMs Solitalea canadensis DSM 3403: Pyruvate metabolism
Organism: Solitalea canadensis DSM 3403
9 reactions and 8 genes.
The model file names no subsystems; reactions are grouped by the subsystem or pathway that their identifiers have in BiGG, VMH, KEGG or MetaCyc, so a group may be only a fragment of its pathway.

reaction | equation | compartment | EC | gene rule | PMID
ACKr: Acetate kinase | Acetate + ATP ⇌ Acetyl phosphate + ADP | cytosol | 2.7.2.15 | WP_014679488.1 | -
PTAr: Phosphotransacetylase | Acetyl-CoA + Phosphate ⇌ Acetyl phosphate + Coenzyme A | cytosol | 2.3.1.8 | WP_014679489.1 | -
ACS: Acetyl-CoA synthetase | Acetate + ATP + Coenzyme A → Acetyl-CoA + AMP + Diphosphate | cytosol | 6.2.1.1 | WP_014681124.1 | -
ALR3: Aldose reductase (acetol) | Acetol + H+ + Nicotinamide adenine dinucleotide phosphate - reduced → (S)-Propane-1,2-diol + Nicotinamide adenine dinucleotide phosphate | cytosol | - | - | -
LDH_D: D-lactate dehydrogenase | D-Lactate + Nicotinamide adenine dinucleotide ⇌ H+ + Nicotinamide adenine dinucleotide - reduced + Pyruvate | cytosol | 1.1.1.28 | WP_014679780.1 | -
PFL: Pyruvate formate lyase | Coenzyme A + Pyruvate → Acetyl-CoA + Formate | cytosol | 2.3.1.54 | WP_014680833.1 or (WP_014680833.1 and WP_014680834.1) | -
OAADC: Oxaloacetate decarboxylase | H+ + Oxaloacetate → CO2 + Pyruvate | cytosol | 4.1.1.3 | WP_014681314.1 | -
ALCD2ir: Alcohol dehydrogenase  reverse rxn  acetaldehyde   ethanol | Acetaldehyde + H+ + Nicotinamide adenine dinucleotide - reduced → Ethanol + Nicotinamide adenine dinucleotide | cytosol | 1.1.1.71 | WP_014681800.1 | -
ALCD2x: Alcohol dehydrogenase (ethanol) | Ethanol + Nicotinamide adenine dinucleotide ⇌ Acetaldehyde + H+ + Nicotinamide adenine dinucleotide - reduced | cytosol | 1.1.1.71 | WP_014681800.1 | -

Genes: WP_014679488.1, WP_014681124.1, WP_014681800.1, WP_014679780.1, WP_014681314.1, WP_014680833.1, WP_014680834.1, WP_014679489.1